Organism: Medicago truncatula
Source: MapMan bin assignment (PLAZA 5.0)

Genes assigned to this bin (10):
Medtr7g097010, Medtr3g110108, Medtr7g072310, Medtr5g007480, Medtr3g097280, Medtr8g095280, Medtr3g088805, Medtr4g077940, Medtr8g099600, Medtr1g026840

MapMan bin: Vesicle trafficking > endocytic trafficking > ubiquitylated cargo adaptation > ubiquitin adaptor protein (TOL)
Identifier: 22.4.3.1
Parent bin: Vesicle trafficking > endocytic trafficking > ubiquitylated cargo adaptation
